L-isoleucine biosynthesis in Paraburkholderia atlantica

Class: Amino-acid biosynthesis. Proteins placed by automatic annotation (unreviewed entries).

Sub-pathway: 2-oxobutanoate from L-threonine
Step 1 of 1: threonine ammonia-lyase (EC 4.3.1.19). Genes: ilvA (HDG40_002965, A0A7W8Q6R2)
  L-threonine = 2-oxobutanoate + NH4(+) [RHEA:22108]

Sub-pathway: L-isoleucine from 2-oxobutanoate
Step 1 of 4: acetolactate synthase (EC 2.2.1.6). Genes: HDG40_004328 (D5W5W4), HDG40_004327 (D5W5W5), HDG40_007590 (A0A7W8QGH2)
  2 pyruvate + H(+) = (2S)-2-acetolactate + CO2 [RHEA:25249]
Step 2 of 4: ketol-acid reductoisomerase (NADP(+)) (EC 1.1.1.86); ketol-acid reductoisomerase [NAD(P)(+)] (EC 1.1.1.383). Genes: ilvC (HDG40_004326, D5W5W6)
  (2R)-2,3-dihydroxy-3-methylbutanoate + NADP(+) = (2S)-2-acetolactate + NADPH + H(+) [RHEA:22068]
  (2R,3R)-2,3-dihydroxy-3-methylpentanoate + NADP(+) = (S)-2-ethyl-2-hydroxy-3-oxobutanoate + NADPH + H(+) [RHEA:13493]
Step 3 of 4: dihydroxy-acid dehydratase (EC 4.2.1.9). Genes: ilvD (HDG40_001531, D5WJI0), ilvD (HDG40_004579, A0A7W8QB14)
  (2R,3R)-2,3-dihydroxy-3-methylpentanoate = (S)-3-methyl-2-oxopentanoate + H2O [RHEA:27694]
  (2R)-2,3-dihydroxy-3-methylbutanoate = 3-methyl-2-oxobutanoate + H2O [RHEA:24809]
Step 4 of 4: branched-chain-amino-acid transaminase (EC 2.6.1.42). Genes: ilvE (HDG40_005969, D5WCI6)
  L-valine + 2-oxoglutarate = 3-methyl-2-oxobutanoate + L-glutamate [RHEA:24813]
  L-isoleucine + 2-oxoglutarate = (S)-3-methyl-2-oxopentanoate + L-glutamate [RHEA:24801]
  L-leucine + 2-oxoglutarate = 4-methyl-2-oxopentanoate + L-glutamate [RHEA:18321]
